L-methionine biosynthesis via de novo pathway in Ictalurus punctatus

Class: Amino-acid biosynthesis. Proteins placed by automatic annotation (unreviewed entries).

Sub-pathway: L-methionine from L-homocysteine (MetH route)
Step 1 of 1: methionine synthase (EC 2.1.1.13). Genes: mtr (A0A2D0SAE2)
  (6S)-5-methyl-5,6,7,8-tetrahydrofolate + L-homocysteine = (6S)-5,6,7,8-tetrahydrofolate + L-methionine [RHEA:11172]

Not placed at a step:
Other members. Genes: bhmt (W5UI55)
